(R)-pantothenate biosynthesis in Phaeodactylibacter luteus

Class: Cofactor biosynthesis. Proteins placed by automatic annotation (unreviewed entries).

Sub-pathway: (R)-pantoate from 3-methyl-2-oxobutanoate
Step 1 of 2: 3-methyl-2-oxobutanoate hydroxymethyltransferase (EC 2.1.2.11). Genes: panB (FRY97_08740, A0A5C6RMG7)
  (6R)-5,10-methylene-5,6,7,8-tetrahydrofolate + 3-methyl-2-oxobutanoate + H2O = 2-dehydropantoate + (6S)-5,6,7,8-tetrahydrofolate [RHEA:11824]

Sub-pathway: beta-alanine from L-aspartate
Step 1 of 1: aspartate 1-decarboxylase (EC 4.1.1.11). Genes: panD (FRY97_03480, A0A5C6S232)
  L-aspartate + H(+) = beta-alanine + CO2 [RHEA:19497]

Sub-pathway: (R)-pantothenate from (R)-pantoate and beta-alanine
Step 1 of 1: pantoate--beta-alanine ligase (AMP-forming) (EC 6.3.2.1). Genes: panC (FRY97_03485, A0A5C6S041)
  (R)-pantoate + beta-alanine + ATP = (R)-pantothenate + AMP + diphosphate + H(+) [RHEA:10912]
